Organism: Lonicera japonica
Source: MapMan bin assignment (PLAZA 5.0)

Genes assigned to this bin (2):
- Lj4C919T3
- Lj7A690T50

MapMan bin: Lipid metabolism > fatty acid biosynthesis > plastidial fatty acid synthase (ptFAS) system > ketoacyl-ACP synthase (ptKAS) activities > ketoacyl-ACP synthase II
Identifier: 5.1.4.2.2
Parent bin: Lipid metabolism > fatty acid biosynthesis > plastidial fatty acid synthase (ptFAS) system > ketoacyl-ACP synthase (ptKAS) activities
